L-glutamate biosynthesis via GLT pathway in Phaeomoniella chlamydospora

Class: Amino-acid biosynthesis. Proteins placed by automatic annotation (unreviewed entries).

Sub-pathway: L-glutamate from 2-oxoglutarate and L-glutamine (NAD(+) route)
Step 1 of 1: glutamate synthase (NADH) (EC 1.4.1.14). Genes: UCRPC4_g02801 (A0A0G2EMZ7)
  2 L-glutamate + NAD(+) = L-glutamine + 2-oxoglutarate + NADH + H(+) [RHEA:13753]
